Pathway: Aminobenzoate degradation - Shewanella alkalitolerans
KEGG pathway shns00627
Organism: Shewanella alkalitolerans (Prokaryotes > Bacteria > other Gammaproteobacteria > Shewanella)
Projected from a reference pathway through KEGG orthologs, so not all of it need apply to this organism.
Class: Metabolism > Xenobiotics biodegradation and metabolism

## Reactions
Benzoyl phosphate => Benzoate. Benzoyl phosphate + H2O <=> Benzoate + Orthophosphate (R01421, EC 3.6.1.7). Catalysed by acylphosphatase: K0J45_08270.
Phenol => 4-Hydroxybenzoate. 4-Hydroxybenzoate <=> Phenol + CO2 (R01238, EC 4.1.1.61). Catalysed by flavin prenyltransferase: K0J45_16145.
